Protein lipoylation via endogenous pathway in Haloactinospora alba

Class: Protein modification. Proteins placed by automatic annotation (unreviewed entries).

Sub-pathway: protein N(6)-(lipoyl)lysine from octanoyl-[acyl-carrier-protein]
Step 1 of 2: lipoyl(octanoyl) transferase (EC 2.3.1.181). Genes: lipB (FHX37_1980, A0A543NJL0)
  octanoyl-[ACP] + L-lysyl-[protein] = N(6)-octanoyl-L-lysyl-[protein] + holo-[ACP] + H(+) [RHEA:17665]
Step 2 of 2: lipoyl synthase (EC 2.8.1.8). Genes: lipA (FHX37_1981, A0A543NJS5)
  [[Fe-S] cluster scaffold protein carrying a second [4Fe-4S](2+) cluster] + N(6)-octanoyl-L-lysyl-[protein] + 2 oxidized [2Fe-2S]-[ferredoxin] + 2 S-adenosyl-L-methionine + 4 H(+) = [[Fe-S] cluster scaffold protein] + N(6)-[(R)-dihydrolipoyl]-L-lysyl-[protein] + 4 Fe(3+) + 2 hydrogen sulfide + 2 5'-deoxyadenosine + 2 L-methionine + 2 reduced [2Fe-2S]-[ferredoxin] [RHEA:16585]
